Motor proteins - Malassezia globosa
KEGG pathway mgl04814
Organism: Malassezia globosa (Eukaryotes > Fungi > Basidiomycetes > Malasseziomycetes)
Genes are placed on KEGG's reference pathway by orthology. The organism may not use every step.
Class: Cellular Processes > Cell motility

## Genes
- MGL_1032: hypothetical protein [K10413]
- MGL_1035: hypothetical protein [K10413]
- MGL_3522: hypothetical protein [K10415]
- MGL_0446: hypothetical protein [K10416]
- MGL_0018: hypothetical protein [K10418]
- MGL_2046: hypothetical protein [K04648]
- MGL_4020: hypothetical protein [K10426]
- MGL_3225: hypothetical protein [K10427]
- MGL_2344: hypothetical protein [K16575]
- MGL_0561: hypothetical protein [K16576]
- MGL_2694: hypothetical protein [K10364]
- MGL_4211: hypothetical protein [K07374]
- MGL_1528: hypothetical protein [K07375]
- MGL_3432: hypothetical protein [K07375]
- MGL_3698: hypothetical protein [K10389]
- MGL_1966: hypothetical protein [K10398]
- MGL_0030: hypothetical protein [K11498]
- MGL_3640: hypothetical protein [K11498]
- MGL_0264: hypothetical protein [K10401]
- MGL_3178: hypothetical protein [K10405; EC 5.6.1.4]
- MGL_1086: hypothetical protein [K10356]
- MGL_0033: hypothetical protein [K10357]
- MGL_2897: hypothetical protein [K10352]
- MGL_3227: hypothetical protein [K12757]
- MGL_1986: hypothetical protein [K10355]
- MGL_0040: hypothetical protein [K17945]
